L-serine biosynthesis in Candidatus Methanomassiliicoccus intestinalis Issoire-Mx1

Class: Amino-acid biosynthesis. Proteins placed by automatic annotation (unreviewed entries).

Sub-pathway: L-serine from 3-phospho-D-glycerate
Step 1 of 3: phosphoglycerate dehydrogenase (EC 1.1.1.95). Genes: MMINT_01880 (R9T4B5)
  (2R)-3-phosphoglycerate + NAD(+) = 3-phosphooxypyruvate + NADH + H(+) [RHEA:12641]
